A KEGG organism pathway
Organism: Methylosinus sporium (Prokaryotes > Bacteria > Alphaproteobacteria > Methylosinus)
Derived from the reference map by orthology, which does not show that the pathway is active here.
Only part of this genome's gene assignments is listed here.

[Interactions and regulation (reference wiring, genes placed by orthology)]
- clpX inhibits MSP5_000608 [cpdR].

[Genes]
- lon (MSP5_003532): ATP-dependent Lon protease [K01338; EC 3.4.21.53]
- dnaA (MSP5_000001): chromosomal replication initiator protein [K02313]
- murG (MSP5_001246): UDP-N-acetylglucosamine--N-acetylmuramyl-(pentapeptide) pyrophosphoryl-undecaprenol N-acetylglucosamine transferase [K02563; EC 2.4.1.227]
- MSP5_000435: Flp family type IVb pilin [K02651]
- ftsZ (MSP5_001237): cell division protein FtsZ [K03531]
- clpX (MSP5_003531): ATP-dependent Clp protease ATP-binding subunit ClpX [K03544]
- MSP5_001239: cell division protein FtsQ/DivIB [K03589]
- ftsA (MSP5_001238): cell division protein FtsA [K03590]
- MSP5_002539: sensor histidine kinase [K07716; EC 2.7.13.3]
- rseP (MSP5_000480): regulator of sigma E protease [K11749; EC 3.4.24.-]
- MSP5_000902: response regulator [K13587; EC 2.7.13.3]
- MSP5_000608: response regulator [K13589]

The pathway described above: Cell cycle - Caulobacter - Methylosinus sporium
KEGG pathway mspr04112
Class: Cellular Processes > Cell growth and death
